# Cell wall organisation > hemicellulose > xyloglucan > modification and degradation

Organism: Trifolium pratense
Source: MapMan bin assignment (PLAZA 5.0)

Cell wall organisation > hemicellulose > xyloglucan > modification and degradation > xyloglucan O-acetyltransferase (AXY9) (1):
TPR.G5353

Cell wall organisation > hemicellulose > xyloglucan > modification and degradation > xyloglucan O-acetyltransferase (AXY4) (5):
TPR.G4385, TPR.G4393, TPR.G4405, TPR.G4423, TPR.G4437

Cell wall organisation > hemicellulose > xyloglucan > modification and degradation > 1,2-alpha-fucosidase (2):
TPR.G19061, TPR.G19062

Cell wall organisation > hemicellulose > xyloglucan > modification and degradation > 1,2-beta-galactosidase (1):
TPR.G33594

Cell wall organisation > hemicellulose > xyloglucan > modification and degradation > 1,6-alpha-xylosidase (3):
TPR.G26300, TPR.G26317, TPR.G27807

Cell wall organisation > hemicellulose > xyloglucan > modification and degradation > xyloglucan endotransglucosylase/hydrolase (3):
TPR.G11495, TPR.G31190, TPR.G32828

Cell wall organisation > hemicellulose > xyloglucan > modification and degradation > alpha-L-fucosidase (FXG) (5):
TPR.G25806, TPR.G25813, TPR.G35786, TPR.G6233, TPR.G7820

Identifier: 21.2.1.2
Parent bin: Cell wall organisation > hemicellulose > xyloglucan
Child terms with annotated genes: Cell wall organisation > hemicellulose > xyloglucan > modification and degradation > xyloglucan O-acetyltransferase (AXY9) (1); Cell wall organisation > hemicellulose > xyloglucan > modification and degradation > xyloglucan O-acetyltransferase (AXY4) (5); Cell wall organisation > hemicellulose > xyloglucan > modification and degradation > 1,2-alpha-fucosidase (2); Cell wall organisation > hemicellulose > xyloglucan > modification and degradation > 1,2-beta-galactosidase (1); Cell wall organisation > hemicellulose > xyloglucan > modification and degradation > 1,6-alpha-xylosidase (3); Cell wall organisation > hemicellulose > xyloglucan > modification and degradation > xyloglucan endotransglucosylase/hydrolase (3); Cell wall organisation > hemicellulose > xyloglucan > modification and degradation > alpha-L-fucosidase (FXG) (5)
